Tetrahydrobiopterin metabolism in Clostridium sporogenes PA 3679
Subsystem of AGORA2 Clostridium sporogenes PA 3679, a genome-scale metabolic model of Clostridium sporogenes PA 3679, version 2.01. It holds 4 reactions and 3 genes.

reaction | equation | compartment | EC | gene rule | PMID
Sepiapterin aminohydrolase | H2O + H+ + Sepiapterin <=> Ammonium + Xanthopterin-B2 | cytosol | - | IYC_RS07415 | -
6, 7-Dihydropteridine Reductase | 6,7-dihydrobiopterin + H+ + NADH => NAD+ + 5,6,7,8-tetrahydrobiopterin | cytosol | 1.5.1.34 | CLSPO_RS07525 | -
GTP Cyclohydrolase I | GTP + H2O => 7,8-dihydroneopterin 3-triphosphate(4-) + Formate + H+ | cytosol | 3.5.4.16 | 1075091.3.978_1.peg | -
NADPH:6, 7-Dihydropteridine Oxidoreductase Ec:1.5.1.34 | 6,7-dihydrobiopterin + H+ + NADPH => NADP+ + 5,6,7,8-tetrahydrobiopterin | cytosol | - | CLSPO_RS07525 | -